Carbohydrate-active enzymes of one genome, by CAZy family (locus or protein name [GenBank protein]).
Glycoside Hydrolases (GH) in 59 proteins; GlycosylTransferases (GT) in 35 proteins; Polysaccharide Lyases (PL) in 6 proteins; Carbohydrate Esterases (CE) in 7 proteins; Carbohydrate-Binding Modules (CBM) in 8 proteins

GH1
  BJP26_08670 [AOW23638.1]
GH2
  BJP26_16830 [AOW25005.1]
  BJP26_18405 [AOW25272.1]
  BJP26_16865 [AOW25010.1]
GH3
  BJP26_18410 [AOW25273.1]
  BJP26_13270 [AOW24426.1]
  BJP26_13235 [AOW24421.1]
  BJP26_16825 [AOW25004.1]
  BJP26_16685 [AOW24980.1]
  BJP26_12180 [AOW24236.1]
GH5
  BJP26_18350 [AOW25267.1]
GH9
  BJP26_08660 [AOW23636.1]
GH10
  BJP26_08630 [AOW23630.1]
GH13
  BJP26_04830 [AOW22974.1]
  BJP26_09040 [AOW23706.1]
  BJP26_09035 [AOW23705.1]
GH15
  BJP26_19065 [AOW25383.1]
  BJP26_11230 [AOW24074.1]
GH20
  BJP26_16835 [AOW25006.1]
GH23
  BJP26_14565 [AOW24643.1]
  BJP26_04630 [AOW22938.1]
  BJP26_09235 [AOW23743.1]
  BJP26_08750 [AOW23654.1]
GH24
  BJP26_00625 [AOW22242.1]
GH25
  BJP26_12435 [AOW24282.1]
GH26
  BJP26_18345 [AOW25662.1]
GH28
  BJP26_05430 [AOW23079.1]
GH29
  BJP26_16810 [AOW25003.1]
GH31
  BJP26_08625 [AOW23629.1]
  BJP26_10700 [AOW23984.1]
GH33
  BJP26_06150 [AOW23209.1]
GH35
  BJP26_16615 [AOW24968.1]
GH37
  BJP26_07960 [AOW23518.1]
GH43
  BJP26_13010 [AOW24379.1]
GH43+CBM91
  BJP26_13455 [AOW24461.1]
GH43+CBMnc
  BJP26_13205 [AOW24415.1]
GH51
  BJP26_16795 [AOW25000.1]
GH55
  BJP26_19130 [AOW25396.1]
GH68
  BJP26_16575 [AOW25639.1]
GH84
  BJP26_08285 [AOW23572.1]
GH92
  BJP26_16410 [AOW24934.1]
GH97
  BJP26_09030 [AOW25525.1]
  BJP26_18400 [AOW25271.1]
GH102
  BJP26_18280 [AOW25661.1]
GH103
  BJP26_08385 [AOW23586.1]
GH105
  BJP26_16610 [AOW24967.1]
GH108
  BJP26_12785 [AOW24339.1]
  BJP26_03295 [AOW22715.1]
GH125
  BJP26_16820 [AOW25643.1]
GH130
  BJP26_05705 [AOW23127.1]
  BJP26_04835 [AOW22975.1]
  BJP26_09185 [AOW23733.1]
  BJP26_01805 [AOW22449.1]
GH144
  BJP26_13225 [AOW24419.1]
GT2
  BJP26_05775 [AOW23141.1]
  BJP26_07210 [AOW23392.1]
  BJP26_04890 [AOW22985.1]
  BJP26_02655 [AOW22602.1]
  BJP26_11215 [AOW24071.1]
  BJP26_17055 [AOW25041.1]
  BJP26_09955 [AOW23862.1]
GT4
  BJP26_05270 [AOW23050.1]
  BJP26_03770 [AOW22797.1]
  BJP26_13990 [AOW25593.1]
  BJP26_11255 [AOW24077.1]
  BJP26_05700 [AOW23126.1]
  BJP26_14010 (fragment) [AOW24546.1]
  BJP26_04825 [AOW22973.1]
  BJP26_03785 [AOW22800.1]
  BJP26_13590 [AOW24482.1]
  BJP26_07520 [AOW25507.1]
  BJP26_17280 [AOW25080.1]
  BJP26_08200 [AOW23559.1]
  BJP26_09930 [AOW23858.1]
GT5
  BJP26_07975 [AOW23521.1]
GT20
  BJP26_11235 [AOW25559.1]
GT22
  BJP26_05055 [AOW23010.1]
GT28
  BJP26_12250 [AOW24249.1]
GT35
  BJP26_07990 [AOW23524.1]
GT39
  BJP26_05780 [AOW23142.1]
GT51
  BJP26_02465 [AOW22569.1]
  BJP26_03010 [AOW22666.1]
  BJP26_05610 [AOW23111.1]
  BJP26_17330 [AOW25090.1]
  BJP26_03550 [AOW22759.1]
GT119
  BJP26_09495 [AOW23790.1]
  BJP26_12255 [AOW25569.1]
GT121
  BJP26_05220 [AOW23040.1]
PL10
  BJP26_13465 [AOW25580.1]
PL11
  BJP26_16600 [AOW24966.1]
PL12
  BJP26_13995 [AOW24543.1]
  BJP26_13605 (fragment) [AOW24485.1]
  BJP26_14030 (fragment) [AOW24550.1]
PL26
  BJP26_16585 [AOW24963.1]
CE2
  BJP26_13255 [AOW24423.1]
  BJP26_18340 (fragment) [AOW25266.1]
CE4+GH18+GT2
  BJP26_16130 [AOW24886.1]
CE9
  BJP26_16860 [AOW25009.1]
CE12
  BJP26_16635 [AOW24972.1]
  BJP26_16630 [AOW24971.1]
CE20
  BJP26_08675 [AOW23639.1]
CBM48+GH13
  BJP26_12975 [AOW24374.1]
  BJP26_12970 [AOW24373.1]
  BJP26_07985 [AOW23523.1]
  BJP26_07965 [AOW23519.1]
CBM50+CBM50
  BJP26_07750 [AOW23481.1]
CBM85
  BJP26_08635 [AOW23631.1]

This is Sphingomonas melonis TY.